1-deoxy-D-xylulose 5-phosphate biosynthesis in Pararhizobium polonicum

Class: Metabolic intermediate biosynthesis. Proteins placed by automatic annotation (unreviewed entries).

Sub-pathway: 1-deoxy-D-xylulose 5-phosphate from D-glyceraldehyde 3-phosphate and pyruvate
Step 1 of 1: 1-deoxy-D-xylulose-5-phosphate synthase (EC 2.2.1.7). Genes: dxs (ADU59_24435, A0A1C7NV17)
  D-glyceraldehyde 3-phosphate + pyruvate + H(+) = 1-deoxy-D-xylulose 5-phosphate + CO2 [RHEA:12605]
